One subsystem of ecModel (Yeast-Species-GEMs, ec_Kluyveromyces_marxianus_GEM), a genome-scale metabolic model of Kluyveromyces marxianus: 887 reactions and 268 genes (part 6 of 6).

- 1.7738e-06 prot_W0T3Z8 [cytoplasm] + pmet_r_3286 [lipid particle] => H+ [lipid particle] + stearate [lipid particle] + diglyceride (1-16:1, 2-18:1) [lipid particle]. TAG lipase (1-16:1, 2-18:1, 3-18:0), lipid particle (No3), encoded by TGL3.
- triglyceride (1-16:1, 2-18:1, 3-18:1) + H2O => pmet_r_3287 in the lipid particle. TAG lipase (1-16:1, 2-18:1, 3-18:1), lipid particle (arm), encoded by LDH1 or TGL4 or TGL3 or TGL5.
- 1.7738e-06 prot_W0T5P9 [cytoplasm] + pmet_r_3287 [lipid particle] => H+ [lipid particle] + oleate [lipid particle] + diglyceride (1-16:1, 2-18:1) [lipid particle]. TAG lipase (1-16:1, 2-18:1, 3-18:1), lipid particle (No1), encoded by LDH1.
- 1.7738e-06 prot_W0T7F0 [cytoplasm] + pmet_r_3287 [lipid particle] => H+ [lipid particle] + oleate [lipid particle] + diglyceride (1-16:1, 2-18:1) [lipid particle]. TAG lipase (1-16:1, 2-18:1, 3-18:1), lipid particle (No2), encoded by TGL4.
- 1.7738e-06 prot_W0T3Z8 [cytoplasm] + pmet_r_3287 [lipid particle] => H+ [lipid particle] + oleate [lipid particle] + diglyceride (1-16:1, 2-18:1) [lipid particle]. TAG lipase (1-16:1, 2-18:1, 3-18:1), lipid particle (No3), encoded by TGL3.
- triglyceride (1-18:0, 2-18:1, 3-16:0) + H2O => pmet_r_3288 in the lipid particle. TAG lipase (1-18:0, 2-18:1, 3-16:0), lipid particle (arm), encoded by LDH1 or TGL4 or TGL3 or TGL5.
- 1.7738e-06 prot_W0T5P9 [cytoplasm] + pmet_r_3288 [lipid particle] => H+ [lipid particle] + palmitate [lipid particle] + diglyceride (1-18:0, 2-18:1) [lipid particle]. TAG lipase (1-18:0, 2-18:1, 3-16:0), lipid particle (No1), encoded by LDH1.
- 1.7738e-06 prot_W0T7F0 [cytoplasm] + pmet_r_3288 [lipid particle] => H+ [lipid particle] + palmitate [lipid particle] + diglyceride (1-18:0, 2-18:1) [lipid particle]. TAG lipase (1-18:0, 2-18:1, 3-16:0), lipid particle (No2), encoded by TGL4.
- 1.7738e-06 prot_W0T3Z8 [cytoplasm] + pmet_r_3288 [lipid particle] => H+ [lipid particle] + palmitate [lipid particle] + diglyceride (1-18:0, 2-18:1) [lipid particle]. TAG lipase (1-18:0, 2-18:1, 3-16:0), lipid particle (No3), encoded by TGL3.
- triglyceride (1-18:0, 2-18:1, 3-16:1) + H2O => pmet_r_3289 in the lipid particle. TAG lipase (1-18:0, 2-18:1, 3-16:1), lipid particle (arm), encoded by LDH1 or TGL4 or TGL3 or TGL5.
- 1.7738e-06 prot_W0T5P9 [cytoplasm] + pmet_r_3289 [lipid particle] => H+ [lipid particle] + palmitoleate [lipid particle] + diglyceride (1-18:0, 2-18:1) [lipid particle]. TAG lipase (1-18:0, 2-18:1, 3-16:1), lipid particle (No1), encoded by LDH1.
- 1.7738e-06 prot_W0T7F0 [cytoplasm] + pmet_r_3289 [lipid particle] => H+ [lipid particle] + palmitoleate [lipid particle] + diglyceride (1-18:0, 2-18:1) [lipid particle]. TAG lipase (1-18:0, 2-18:1, 3-16:1), lipid particle (No2), encoded by TGL4.
- 1.7738e-06 prot_W0T3Z8 [cytoplasm] + pmet_r_3289 [lipid particle] => H+ [lipid particle] + palmitoleate [lipid particle] + diglyceride (1-18:0, 2-18:1) [lipid particle]. TAG lipase (1-18:0, 2-18:1, 3-16:1), lipid particle (No3), encoded by TGL3.
- triglyceride (1-18:0, 2-18:1, 3-18:0) + H2O => pmet_r_3290 in the lipid particle. TAG lipase (1-18:0, 2-18:1, 3-18:0), lipid particle (arm), encoded by LDH1 or TGL4 or TGL3 or TGL5.
- 1.7738e-06 prot_W0T5P9 [cytoplasm] + pmet_r_3290 [lipid particle] => H+ [lipid particle] + stearate [lipid particle] + diglyceride (1-18:0, 2-18:1) [lipid particle]. TAG lipase (1-18:0, 2-18:1, 3-18:0), lipid particle (No1), encoded by LDH1.
- 1.7738e-06 prot_W0T7F0 [cytoplasm] + pmet_r_3290 [lipid particle] => H+ [lipid particle] + stearate [lipid particle] + diglyceride (1-18:0, 2-18:1) [lipid particle]. TAG lipase (1-18:0, 2-18:1, 3-18:0), lipid particle (No2), encoded by TGL4.
- 1.7738e-06 prot_W0T3Z8 [cytoplasm] + pmet_r_3290 [lipid particle] => H+ [lipid particle] + stearate [lipid particle] + diglyceride (1-18:0, 2-18:1) [lipid particle]. TAG lipase (1-18:0, 2-18:1, 3-18:0), lipid particle (No3), encoded by TGL3.
- triglyceride (1-18:0, 2-18:1, 3-18:1) + H2O => pmet_r_3291 in the lipid particle. TAG lipase (1-18:0, 2-18:1, 3-18:1), lipid particle (arm), encoded by LDH1 or TGL4 or TGL3 or TGL5.
- 1.7738e-06 prot_W0T5P9 [cytoplasm] + pmet_r_3291 [lipid particle] => H+ [lipid particle] + oleate [lipid particle] + diglyceride (1-18:0, 2-18:1) [lipid particle]. TAG lipase (1-18:0, 2-18:1, 3-18:1), lipid particle (No1), encoded by LDH1.
- 1.7738e-06 prot_W0T7F0 [cytoplasm] + pmet_r_3291 [lipid particle] => H+ [lipid particle] + oleate [lipid particle] + diglyceride (1-18:0, 2-18:1) [lipid particle]. TAG lipase (1-18:0, 2-18:1, 3-18:1), lipid particle (No2), encoded by TGL4.
- 1.7738e-06 prot_W0T3Z8 [cytoplasm] + pmet_r_3291 [lipid particle] => H+ [lipid particle] + oleate [lipid particle] + diglyceride (1-18:0, 2-18:1) [lipid particle]. TAG lipase (1-18:0, 2-18:1, 3-18:1), lipid particle (No3), encoded by TGL3.
- triglyceride (1-18:1, 2-18:1, 3-16:0) + H2O => pmet_r_3292 in the lipid particle. TAG lipase (1-18:1, 2-18:1, 3-16:0), lipid particle (arm), encoded by LDH1 or TGL4 or TGL3 or TGL5.
- 1.7738e-06 prot_W0T5P9 [cytoplasm] + pmet_r_3292 [lipid particle] => H+ [lipid particle] + palmitate [lipid particle] + diglyceride (1-18:1, 2-18:1) [lipid particle]. TAG lipase (1-18:1, 2-18:1, 3-16:0), lipid particle (No1), encoded by LDH1.
- 1.7738e-06 prot_W0T7F0 [cytoplasm] + pmet_r_3292 [lipid particle] => H+ [lipid particle] + palmitate [lipid particle] + diglyceride (1-18:1, 2-18:1) [lipid particle]. TAG lipase (1-18:1, 2-18:1, 3-16:0), lipid particle (No2), encoded by TGL4.
- 1.7738e-06 prot_W0T3Z8 [cytoplasm] + pmet_r_3292 [lipid particle] => H+ [lipid particle] + palmitate [lipid particle] + diglyceride (1-18:1, 2-18:1) [lipid particle]. TAG lipase (1-18:1, 2-18:1, 3-16:0), lipid particle (No3), encoded by TGL3.
- triglyceride (1-18:1, 2-18:1, 3-16:1) + H2O => pmet_r_3293 in the lipid particle. TAG lipase (1-18:1, 2-18:1, 3-16:1), lipid particle (arm), encoded by LDH1 or TGL4 or TGL3 or TGL5.
- 1.7738e-06 prot_W0T5P9 [cytoplasm] + pmet_r_3293 [lipid particle] => H+ [lipid particle] + palmitoleate [lipid particle] + diglyceride (1-18:1, 2-18:1) [lipid particle]. TAG lipase (1-18:1, 2-18:1, 3-16:1), lipid particle (No1), encoded by LDH1.
- 1.7738e-06 prot_W0T7F0 [cytoplasm] + pmet_r_3293 [lipid particle] => H+ [lipid particle] + palmitoleate [lipid particle] + diglyceride (1-18:1, 2-18:1) [lipid particle]. TAG lipase (1-18:1, 2-18:1, 3-16:1), lipid particle (No2), encoded by TGL4.
- 1.7738e-06 prot_W0T3Z8 [cytoplasm] + pmet_r_3293 [lipid particle] => H+ [lipid particle] + palmitoleate [lipid particle] + diglyceride (1-18:1, 2-18:1) [lipid particle]. TAG lipase (1-18:1, 2-18:1, 3-16:1), lipid particle (No3), encoded by TGL3.
- triglyceride (1-18:1, 2-18:1, 3-18:0) + H2O => pmet_r_3294 in the lipid particle. TAG lipase (1-18:1, 2-18:1, 3-18:0), lipid particle (arm), encoded by LDH1 or TGL4 or TGL3 or TGL5.
- 1.7738e-06 prot_W0T5P9 [cytoplasm] + pmet_r_3294 [lipid particle] => H+ [lipid particle] + stearate [lipid particle] + diglyceride (1-18:1, 2-18:1) [lipid particle]. TAG lipase (1-18:1, 2-18:1, 3-18:0), lipid particle (No1), encoded by LDH1.
- 1.7738e-06 prot_W0T7F0 [cytoplasm] + pmet_r_3294 [lipid particle] => H+ [lipid particle] + stearate [lipid particle] + diglyceride (1-18:1, 2-18:1) [lipid particle]. TAG lipase (1-18:1, 2-18:1, 3-18:0), lipid particle (No2), encoded by TGL4.
- 1.7738e-06 prot_W0T3Z8 [cytoplasm] + pmet_r_3294 [lipid particle] => H+ [lipid particle] + stearate [lipid particle] + diglyceride (1-18:1, 2-18:1) [lipid particle]. TAG lipase (1-18:1, 2-18:1, 3-18:0), lipid particle (No3), encoded by TGL3.
- triglyceride (1-18:1, 2-18:1, 3-18:1) + H2O => pmet_r_3295 in the lipid particle. TAG lipase (1-18:1, 2-18:1, 3-18:1), lipid particle (arm), encoded by LDH1 or TGL4 or TGL3 or TGL5.
- 1.7738e-06 prot_W0T5P9 [cytoplasm] + pmet_r_3295 [lipid particle] => H+ [lipid particle] + oleate [lipid particle] + diglyceride (1-18:1, 2-18:1) [lipid particle]. TAG lipase (1-18:1, 2-18:1, 3-18:1), lipid particle (No1), encoded by LDH1.
- 1.7738e-06 prot_W0T7F0 [cytoplasm] + pmet_r_3295 [lipid particle] => H+ [lipid particle] + oleate [lipid particle] + diglyceride (1-18:1, 2-18:1) [lipid particle]. TAG lipase (1-18:1, 2-18:1, 3-18:1), lipid particle (No2), encoded by TGL4.
- 1.7738e-06 prot_W0T3Z8 [cytoplasm] + pmet_r_3295 [lipid particle] => H+ [lipid particle] + oleate [lipid particle] + diglyceride (1-18:1, 2-18:1) [lipid particle]. TAG lipase (1-18:1, 2-18:1, 3-18:1), lipid particle (No3), encoded by TGL3.
- H2O [lipid particle] + phosphatidylcholine (1-16:0, 2-16:1) [lipid particle] + 1.7738e-06 prot_W0T7F0 [cytoplasm] => H+ [lipid particle] + palmitoleate [lipid particle] + 1-acylglycerophosphocholine (16:0) [lipid particle]. PC phospholipase A2 (1-16:0, 2-16:1), lipid particle (No1), encoded by TGL4.
- H2O [lipid particle] + phosphatidylcholine (1-16:1, 2-16:1) [lipid particle] + 1.7738e-06 prot_W0T7F0 [cytoplasm] => H+ [lipid particle] + palmitoleate [lipid particle] + 1-acylglycerophosphocholine (16:1) [lipid particle]. PC phospholipase A2 (1-16:1, 2-16:1), lipid particle (No1), encoded by TGL4.
- H2O [lipid particle] + phosphatidylcholine (1-18:0, 2-16:1) [lipid particle] + 1.7738e-06 prot_W0T7F0 [cytoplasm] => H+ [lipid particle] + palmitoleate [lipid particle] + 1-acylglycerophosphocholine (18:0) [lipid particle]. PC phospholipase A2 (1-18:0, 2-16:1), lipid particle (No1), encoded by TGL4.
- H2O [lipid particle] + phosphatidylcholine (1-18:1, 2-16:1) [lipid particle] + 1.7738e-06 prot_W0T7F0 [cytoplasm] => H+ [lipid particle] + palmitoleate [lipid particle] + 1-acylglycerophosphocholine (18:1) [lipid particle]. PC phospholipase A2 (1-18:1, 2-16:1), lipid particle (No1), encoded by TGL4.
- H2O [lipid particle] + phosphatidylcholine (1-16:0, 2-18:1) [lipid particle] + 1.7738e-06 prot_W0T7F0 [cytoplasm] => H+ [lipid particle] + oleate [lipid particle] + 1-acylglycerophosphocholine (16:0) [lipid particle]. PC phospholipase A2 (1-16:0, 2-18:1), lipid particle (No1), encoded by TGL4.
- H2O [lipid particle] + phosphatidylcholine (1-16:1, 2-18:1) [lipid particle] + 1.7738e-06 prot_W0T7F0 [cytoplasm] => H+ [lipid particle] + oleate [lipid particle] + 1-acylglycerophosphocholine (16:1) [lipid particle]. PC phospholipase A2 (1-16:1, 2-18:1), lipid particle (No1), encoded by TGL4.
- H2O [lipid particle] + phosphatidylcholine (1-18:0, 2-18:1) [lipid particle] + 1.7738e-06 prot_W0T7F0 [cytoplasm] => H+ [lipid particle] + oleate [lipid particle] + 1-acylglycerophosphocholine (18:0) [lipid particle]. PC phospholipase A2 (1-18:0, 2-18:1), lipid particle (No1), encoded by TGL4.
- H2O [lipid particle] + phosphatidylcholine (1-18:1, 2-18:1) [lipid particle] + 1.7738e-06 prot_W0T7F0 [cytoplasm] => H+ [lipid particle] + oleate [lipid particle] + 1-acylglycerophosphocholine (18:1) [lipid particle]. PC phospholipase A2 (1-18:1, 2-18:1), lipid particle (No1), encoded by TGL4.
- H2O [lipid particle] + phosphatidylethanolamine (1-16:0, 2-16:1) [lipid particle] + 1.7738e-06 prot_W0T7F0 [cytoplasm] => H+ [lipid particle] + palmitoleate [lipid particle] + 1-acylglycerophosphoethanolamine (16:0) [lipid particle]. PE phospholipase A2 (1-16:0, 2-16:1), lipid particle (No1), encoded by TGL4.
- H2O [lipid particle] + phosphatidylethanolamine (1-16:1, 2-16:1) [lipid particle] + 1.7738e-06 prot_W0T7F0 [cytoplasm] => H+ [lipid particle] + palmitoleate [lipid particle] + 1-acylglycerophosphoethanolamine (16:1) [lipid particle]. PE phospholipase A2 (1-16:1, 2-16:1), lipid particle (No1), encoded by TGL4.
- H2O [lipid particle] + phosphatidylethanolamine (1-18:0, 2-16:1) [lipid particle] + 1.7738e-06 prot_W0T7F0 [cytoplasm] => H+ [lipid particle] + palmitoleate [lipid particle] + 1-acylglycerophosphoethanolamine (18:0) [lipid particle]. PE phospholipase A2 (1-18:0, 2-16:1), lipid particle (No1), encoded by TGL4.
- H2O [lipid particle] + phosphatidylethanolamine (1-18:1, 2-16:1) [lipid particle] + 1.7738e-06 prot_W0T7F0 [cytoplasm] => H+ [lipid particle] + palmitoleate [lipid particle] + 1-acylglycerophosphoethanolamine (18:1) [lipid particle]. PE phospholipase A2 (1-18:1, 2-16:1), lipid particle (No1), encoded by TGL4.
- H2O [lipid particle] + phosphatidylethanolamine (1-16:0, 2-18:1) [lipid particle] + 1.7738e-06 prot_W0T7F0 [cytoplasm] => H+ [lipid particle] + oleate [lipid particle] + 1-acylglycerophosphoethanolamine (16:0) [lipid particle]. PE phospholipase A2 (1-16:0, 2-18:1), lipid particle (No1), encoded by TGL4.
- H2O [lipid particle] + phosphatidylethanolamine (1-16:1, 2-18:1) [lipid particle] + 1.7738e-06 prot_W0T7F0 [cytoplasm] => H+ [lipid particle] + oleate [lipid particle] + 1-acylglycerophosphoethanolamine (16:1) [lipid particle]. PE phospholipase A2 (1-16:1, 2-18:1), lipid particle (No1), encoded by TGL4.
- H2O [lipid particle] + phosphatidylethanolamine (1-18:0, 2-18:1) [lipid particle] + 1.7738e-06 prot_W0T7F0 [cytoplasm] => H+ [lipid particle] + oleate [lipid particle] + 1-acylglycerophosphoethanolamine (18:0) [lipid particle]. PE phospholipase A2 (1-18:0, 2-18:1), lipid particle (No1), encoded by TGL4.
- H2O [lipid particle] + phosphatidylethanolamine (1-18:1, 2-18:1) [lipid particle] + 1.7738e-06 prot_W0T7F0 [cytoplasm] => H+ [lipid particle] + oleate [lipid particle] + 1-acylglycerophosphoethanolamine (18:1) [lipid particle]. PE phospholipase A2 (1-18:1, 2-18:1), lipid particle (No1), encoded by TGL4.
- raffinose [extracellular] + 8.6806e-06 prot_W0TE83 [cytoplasm] => D-fructose [extracellular] + melibiose [extracellular]. raffinose invertase (No1), encoded by HIS6.
- UDP-D-glucose => UDP-D-galactose in the cytoplasm. UDPglucose 4-epimerase (EC 5.1.3.2, 5.1.3.3), encoded by GAL10.
- UDP-D-galactose => UDP-D-glucose in the cytoplasm. UDPglucose 4-epimerase (reversible) (EC 5.1.3.2, 5.1.3.3), encoded by GAL10.
- farnesyl diphosphate + isopentenyl diphosphate => pmet_r_0281 in the lipid particle. cis-prenyltransferase step 01 (arm), encoded by RER2 or SRT1.
- pmet_r_0281 [lipid particle] + 8.4175e-05 prot_W0TF31 [cytoplasm] => diphosphate [lipid particle] + geranylgeranyl diphosphate [lipid particle]. cis-prenyltransferase step 01 (No1), encoded by RER2.
- geranylgeranyl diphosphate + isopentenyl diphosphate => pmet_r_0282 in the lipid particle. cis-prenyltransferase step 02 (arm), encoded by RER2 or SRT1.
- 0.00081699 prot_W0TF31 [cytoplasm] + pmet_r_0282 [lipid particle] => diphosphate [lipid particle] + pentaprenyl diphosphate [lipid particle]. cis-prenyltransferase step 02 (No1), encoded by RER2.
- isopentenyl diphosphate + pentaprenyl diphosphate => pmet_r_0283 in the lipid particle. cis-prenyltransferase step 03 (arm), encoded by RER2 or SRT1.
- 0.0075075 prot_W0TF31 [cytoplasm] + pmet_r_0283 [lipid particle] => diphosphate [lipid particle] + hexaprenyl diphosphate [lipid particle]. cis-prenyltransferase step 03 (No1), encoded by RER2.
- hexaprenyl diphosphate + isopentenyl diphosphate => pmet_r_0284 in the lipid particle. cis-prenyltransferase step 04 (arm), encoded by RER2 or SRT1.
- 0.0075075 prot_W0TF31 [cytoplasm] + pmet_r_0284 [lipid particle] => diphosphate [lipid particle] + heptaprenyl diphosphate [lipid particle]. cis-prenyltransferase step 04 (No1), encoded by RER2.
- heptaprenyl diphosphate + isopentenyl diphosphate => pmet_r_0285 in the lipid particle. cis-prenyltransferase step 05 (arm), encoded by RER2 or SRT1.
- 0.0075075 prot_W0TF31 [cytoplasm] + pmet_r_0285 [lipid particle] => diphosphate [lipid particle] + octaprenyl diphosphate [lipid particle]. cis-prenyltransferase step 05 (No1), encoded by RER2.
- isopentenyl diphosphate + octaprenyl diphosphate => pmet_r_0286 in the lipid particle. cis-prenyltransferase step 06 (arm), encoded by RER2 or SRT1.
- 0.0075075 prot_W0TF31 [cytoplasm] + pmet_r_0286 [lipid particle] => diphosphate [lipid particle] + nonaprenyl diphosphate [lipid particle]. cis-prenyltransferase step 06 (No1), encoded by RER2.
- isopentenyl diphosphate + nonaprenyl diphosphate => pmet_r_0287 in the lipid particle. cis-prenyltransferase step 07 (arm), encoded by RER2 or SRT1.
- 0.0075075 prot_W0TF31 [cytoplasm] + pmet_r_0287 [lipid particle] => decaprenyl diphosphate [lipid particle] + diphosphate [lipid particle]. cis-prenyltransferase step 07 (No1), encoded by RER2.
- decaprenyl diphosphate + isopentenyl diphosphate => pmet_r_0288 in the lipid particle. cis-prenyltransferase step 08 (arm), encoded by RER2 or SRT1.
- 0.0075075 prot_W0TF31 [cytoplasm] + pmet_r_0288 [lipid particle] => diphosphate [lipid particle] + undecaprenyl diphosphate [lipid particle]. cis-prenyltransferase step 08 (No1), encoded by RER2.
- isopentenyl diphosphate + undecaprenyl diphosphate => pmet_r_0289 in the lipid particle. cis-prenyltransferase step 09 (arm), encoded by RER2 or SRT1.
- 0.0075075 prot_W0TF31 [cytoplasm] + pmet_r_0289 [lipid particle] => diphosphate [lipid particle] + dodecaprenyl diphosphate [lipid particle]. cis-prenyltransferase step 09 (No1), encoded by RER2.
- dodecaprenyl diphosphate + isopentenyl diphosphate => pmet_r_0290 in the lipid particle. cis-prenyltransferase step 10 (arm), encoded by RER2 or SRT1.
- 0.0075075 prot_W0TF31 [cytoplasm] + pmet_r_0290 [lipid particle] => diphosphate [lipid particle] + tridecaprenyl diphosphate [lipid particle]. cis-prenyltransferase step 10 (No1), encoded by RER2.
- isopentenyl diphosphate + tridecaprenyl diphosphate => pmet_r_0291 in the lipid particle. cis-prenyltransferase step 11 (arm), encoded by RER2 or SRT1.
- 0.0075075 prot_W0TF31 [cytoplasm] + pmet_r_0291 [lipid particle] => diphosphate [lipid particle] + tetradecaprenyl diphosphate [lipid particle]. cis-prenyltransferase step 11 (No1), encoded by RER2.
- isopentenyl diphosphate + tetradecaprenyl diphosphate => pmet_r_0292 in the lipid particle. cis-prenyltransferase step 12 (arm), encoded by RER2 or SRT1.
- 0.0075075 prot_W0TF31 [cytoplasm] + pmet_r_0292 [lipid particle] => diphosphate [lipid particle] + pentadecaprenyl diphosphate [lipid particle]. cis-prenyltransferase step 12 (No1), encoded by RER2.
- isopentenyl diphosphate + pentadecaprenyl diphosphate => pmet_r_0293 in the lipid particle. cis-prenyltransferase step 13 (arm), encoded by RER2 or SRT1.
- 0.0075075 prot_W0TF31 [cytoplasm] + pmet_r_0293 [lipid particle] => diphosphate [lipid particle] + hexadecaprenyl diphosphate [lipid particle]. cis-prenyltransferase step 13 (No1), encoded by RER2.
- hexadecaprenyl diphosphate + isopentenyl diphosphate => pmet_r_0294 in the lipid particle. cis-prenyltransferase step 14 (arm), encoded by RER2 or SRT1.
- 0.0075075 prot_W0TF31 [cytoplasm] + pmet_r_0294 [lipid particle] => diphosphate [lipid particle] + heptadecaprenyl diphosphate [lipid particle]. cis-prenyltransferase step 14 (No1), encoded by RER2.
- heptadecaprenyl diphosphate + isopentenyl diphosphate => pmet_r_0295 in the lipid particle. cis-prenyltransferase step 15 (arm), encoded by RER2 or SRT1.
- 0.0075075 prot_W0TF31 [cytoplasm] + pmet_r_0295 [lipid particle] => diphosphate [lipid particle] + octadecaprenyl diphosphate [lipid particle]. cis-prenyltransferase step 15 (No1), encoded by RER2.
- isopentenyl diphosphate + octadecaprenyl diphosphate => pmet_r_0296 in the lipid particle. cis-prenyltransferase step 16 (arm), encoded by RER2 or SRT1.
- 0.0075075 prot_W0TF31 [cytoplasm] + pmet_r_0296 [lipid particle] => diphosphate [lipid particle] + nonadecaprenyl diphosphate [lipid particle]. cis-prenyltransferase step 16 (No1), encoded by RER2.
- isopentenyl diphosphate + nonadecaprenyl diphosphate => pmet_r_0297 in the lipid particle. cis-prenyltransferase step 17 (arm), encoded by RER2 or SRT1.
- 0.0075075 prot_W0TF31 [cytoplasm] + pmet_r_0297 [lipid particle] => diphosphate [lipid particle] + icosaprenyl diphosphate [lipid particle]. cis-prenyltransferase step 17 (No1), encoded by RER2.
- icosaprenyl diphosphate + isopentenyl diphosphate => pmet_r_0298 in the lipid particle. cis-prenyltransferase step 18 (arm), encoded by RER2 or SRT1.
- 0.0075075 prot_W0TF31 [cytoplasm] + pmet_r_0298 [lipid particle] => diphosphate [lipid particle] + henicosaprenyl diphosphate [lipid particle]. cis-prenyltransferase step 18 (No1), encoded by RER2.
- henicosaprenyl diphosphate + isopentenyl diphosphate => pmet_r_0299 in the lipid particle. cis-prenyltransferase step 19 (arm), encoded by RER2 or SRT1.
- 0.0075075 prot_W0TF31 [cytoplasm] + pmet_r_0299 [lipid particle] => diphosphate [lipid particle] + docosaprenyl diphosphate [lipid particle]. cis-prenyltransferase step 19 (No1), encoded by RER2.
- 0.0075075 prot_W0T6Z6 [cytoplasm] + pmet_r_0299 [lipid particle] => diphosphate [lipid particle] + docosaprenyl diphosphate [lipid particle]. cis-prenyltransferase step 19 (No2), encoded by SRT1.
- 0.0075075 prot_W0T6Z6 [cytoplasm] + pmet_r_0298 [lipid particle] => diphosphate [lipid particle] + henicosaprenyl diphosphate [lipid particle]. cis-prenyltransferase step 18 (No2), encoded by SRT1.
- 0.0075075 prot_W0T6Z6 [cytoplasm] + pmet_r_0297 [lipid particle] => diphosphate [lipid particle] + icosaprenyl diphosphate [lipid particle]. cis-prenyltransferase step 17 (No2), encoded by SRT1.
- 0.0075075 prot_W0T6Z6 [cytoplasm] + pmet_r_0296 [lipid particle] => diphosphate [lipid particle] + nonadecaprenyl diphosphate [lipid particle]. cis-prenyltransferase step 16 (No2), encoded by SRT1.
- diphosphate + octadecaprenyl diphosphate => pmet_r_0295_REV in the lipid particle. cis-prenyltransferase step 15 (reversible) (arm), encoded by RER2 or SRT1.
- 8.4175e-05 prot_W0TF31 [cytoplasm] + pmet_r_0295_REV [lipid particle] => heptadecaprenyl diphosphate [lipid particle] + isopentenyl diphosphate [lipid particle]. cis-prenyltransferase step 15 (reversible) (No1), encoded by RER2.
- diphosphate + heptadecaprenyl diphosphate => pmet_r_0294_REV in the lipid particle. cis-prenyltransferase step 14 (reversible) (arm), encoded by RER2 or SRT1.
- 8.4175e-05 prot_W0TF31 [cytoplasm] + pmet_r_0294_REV [lipid particle] => hexadecaprenyl diphosphate [lipid particle] + isopentenyl diphosphate [lipid particle]. cis-prenyltransferase step 14 (reversible) (No1), encoded by RER2.
- 8.4175e-05 prot_W0T6Z6 [cytoplasm] + pmet_r_0294_REV [lipid particle] => hexadecaprenyl diphosphate [lipid particle] + isopentenyl diphosphate [lipid particle]. cis-prenyltransferase step 14 (reversible) (No2), encoded by SRT1.
- 8.4175e-05 prot_W0T6Z6 [cytoplasm] + pmet_r_0295_REV [lipid particle] => heptadecaprenyl diphosphate [lipid particle] + isopentenyl diphosphate [lipid particle]. cis-prenyltransferase step 15 (reversible) (No2), encoded by SRT1.
- 0.0075075 prot_W0T6Z6 [cytoplasm] + pmet_r_0295 [lipid particle] => diphosphate [lipid particle] + octadecaprenyl diphosphate [lipid particle]. cis-prenyltransferase step 15 (No2), encoded by SRT1.
- 0.0075075 prot_W0T6Z6 [cytoplasm] + pmet_r_0294 [lipid particle] => diphosphate [lipid particle] + heptadecaprenyl diphosphate [lipid particle]. cis-prenyltransferase step 14 (No2), encoded by SRT1.
- 0.0075075 prot_W0T6Z6 [cytoplasm] + pmet_r_0293 [lipid particle] => diphosphate [lipid particle] + hexadecaprenyl diphosphate [lipid particle]. cis-prenyltransferase step 13 (No2), encoded by SRT1.
- 0.0075075 prot_W0T6Z6 [cytoplasm] + pmet_r_0292 [lipid particle] => diphosphate [lipid particle] + pentadecaprenyl diphosphate [lipid particle]. cis-prenyltransferase step 12 (No2), encoded by SRT1.
- 0.0075075 prot_W0T6Z6 [cytoplasm] + pmet_r_0291 [lipid particle] => diphosphate [lipid particle] + tetradecaprenyl diphosphate [lipid particle]. cis-prenyltransferase step 11 (No2), encoded by SRT1.
- 0.0075075 prot_W0T6Z6 [cytoplasm] + pmet_r_0290 [lipid particle] => diphosphate [lipid particle] + tridecaprenyl diphosphate [lipid particle]. cis-prenyltransferase step 10 (No2), encoded by SRT1.
- 0.0075075 prot_W0T6Z6 [cytoplasm] + pmet_r_0289 [lipid particle] => diphosphate [lipid particle] + dodecaprenyl diphosphate [lipid particle]. cis-prenyltransferase step 09 (No2), encoded by SRT1.
- 0.0075075 prot_W0T6Z6 [cytoplasm] + pmet_r_0288 [lipid particle] => diphosphate [lipid particle] + undecaprenyl diphosphate [lipid particle]. cis-prenyltransferase step 08 (No2), encoded by SRT1.
- 0.0075075 prot_W0T6Z6 [cytoplasm] + pmet_r_0287 [lipid particle] => decaprenyl diphosphate [lipid particle] + diphosphate [lipid particle]. cis-prenyltransferase step 07 (No2), encoded by SRT1.
- 0.0075075 prot_W0T6Z6 [cytoplasm] + pmet_r_0286 [lipid particle] => diphosphate [lipid particle] + nonaprenyl diphosphate [lipid particle]. cis-prenyltransferase step 06 (No2), encoded by SRT1.
- 0.0075075 prot_W0T6Z6 [cytoplasm] + pmet_r_0285 [lipid particle] => diphosphate [lipid particle] + octaprenyl diphosphate [lipid particle]. cis-prenyltransferase step 05 (No2), encoded by SRT1.
- 0.0075075 prot_W0T6Z6 [cytoplasm] + pmet_r_0284 [lipid particle] => diphosphate [lipid particle] + heptaprenyl diphosphate [lipid particle]. cis-prenyltransferase step 04 (No2), encoded by SRT1.
- 0.0075075 prot_W0T6Z6 [cytoplasm] + pmet_r_0283 [lipid particle] => diphosphate [lipid particle] + hexaprenyl diphosphate [lipid particle]. cis-prenyltransferase step 03 (No2), encoded by SRT1.
- 0.00081699 prot_W0T6Z6 [cytoplasm] + pmet_r_0282 [lipid particle] => diphosphate [lipid particle] + pentaprenyl diphosphate [lipid particle]. cis-prenyltransferase step 02 (No2), encoded by SRT1.
- pmet_r_0281 [lipid particle] + 8.4175e-05 prot_W0T6Z6 [cytoplasm] => diphosphate [lipid particle] + geranylgeranyl diphosphate [lipid particle]. cis-prenyltransferase step 01 (No2), encoded by SRT1.
- FAD [mitochondrion] + glycerol 3-phosphate [mitochondrion] + 8.3417e-06 prot_W0T8R1 [cytoplasm] => dihydroxyacetone phosphate [mitochondrion] + FADH2 [mitochondrion]. glycerol-3-phosphate dehydrogenase (fad) (No1), encoded by GUT2.
- dihydroxyacetone phosphate [mitochondrion] + H+ [mitochondrion] + NADH [mitochondrion] + 7.1225e-07 prot_W0T4T5 [cytoplasm] => glycerol 3-phosphate [mitochondrion] + NAD [mitochondrion]. glycerol-3-phosphate dehydrogenase (NAD) (No1), encoded by GPD2.
- ATP [mitochondrion] + CoA [mitochondrion] + itaconate [mitochondrion] + 4.7241e-06 prot_W0T4J0 [cytoplasm] + 4.7241e-06 prot_W0T883 [cytoplasm] => ADP [mitochondrion] + itaconyl-CoA [mitochondrion] + phosphate [mitochondrion]. itaconate-CoA ligase (ADP-forming) (No1), encoded by LSC2 and LSC1.
- ADP [mitochondrion] + itaconyl-CoA [mitochondrion] + phosphate [mitochondrion] + 1.2626e-05 prot_W0T4J0 [cytoplasm] + 1.2626e-05 prot_W0T883 [cytoplasm] => ATP [mitochondrion] + CoA [mitochondrion] + itaconate [mitochondrion]. itaconate-CoA ligase (ADP-forming) (reversible) (No1), encoded by LSC2 and LSC1.
- ATP + dIDP + 1.0522e-06 prot_W0T4F5 => ADP + dITP in the cytoplasm. nucleoside diphosphate kinase (No1), encoded by YNK1.
- ADP + dITP + 2.0886e-05 prot_W0T4F5 => ATP + dIDP in the cytoplasm. nucleoside diphosphate kinase (reversible) (No1), encoded by YNK1.
- ATP + dUDP + 1.0522e-06 prot_W0T4F5 => ADP + dUTP in the cytoplasm. nucleoside diphosphate kinase (No1), encoded by YNK1.
- ADP + dUTP + 2.0886e-05 prot_W0T4F5 => ATP + dUDP in the cytoplasm. nucleoside diphosphate kinase (reversible) (No1), encoded by YNK1.
- guanosine [mitochondrion] + phosphate [mitochondrion] + 4.7081e-06 prot_W0TEM5 [cytoplasm] => alpha-D-ribose 1-phosphate(2-) [mitochondrion] + guanine [mitochondrion]. guanosine phosphorylase (No1), encoded by PNP1.
- alpha-D-ribose 1-phosphate(2-) [mitochondrion] + guanine [mitochondrion] + 1.7581e-06 prot_W0TEM5 [cytoplasm] => guanosine [mitochondrion] + phosphate [mitochondrion]. guanosine phosphorylase (reversible) (No1), encoded by PNP1.
- phosphatidate (1-16:0, 2-16:1) [mitochondrial membrane] + CTP [mitochondrial membrane] + H+ [mitochondrial membrane] + 3.1141e-05 prot_W0TFG2 [cytoplasm] => diphosphate [mitochondrial membrane] + CDP-diacylglycerol (1-16:0, 2-16:1) [mitochondrial membrane]. CDP-diacylglycerol synthase (1-16:0, 2-16:1), mitochondrial membrane (No1), encoded by CDS1.
- diphosphate [mitochondrial membrane] + CDP-diacylglycerol (1-16:0, 2-16:1) [mitochondrial membrane] + 3.1141e-05 prot_W0TFG2 [cytoplasm] => phosphatidate (1-16:0, 2-16:1) [mitochondrial membrane] + CTP [mitochondrial membrane] + H+ [mitochondrial membrane]. CDP-diacylglycerol synthase (1-16:0, 2-16:1), mitochondrial membrane (reversible) (No1), encoded by CDS1.
- CTP [mitochondrial membrane] + H+ [mitochondrial membrane] + phosphatidate (1-16:1, 2-16:1) [mitochondrial membrane] + 3.1141e-05 prot_W0TFG2 [cytoplasm] => diphosphate [mitochondrial membrane] + CDP-diacylglycerol (1-16:1, 2-16:1) [mitochondrial membrane]. CDP-diacylglycerol synthase (1-16:1, 2-16:1), mitochondrial membrane (No1), encoded by CDS1.
- diphosphate [mitochondrial membrane] + CDP-diacylglycerol (1-16:1, 2-16:1) [mitochondrial membrane] + 3.1141e-05 prot_W0TFG2 [cytoplasm] => CTP [mitochondrial membrane] + H+ [mitochondrial membrane] + phosphatidate (1-16:1, 2-16:1) [mitochondrial membrane]. CDP-diacylglycerol synthase (1-16:1, 2-16:1), mitochondrial membrane (reversible) (No1), encoded by CDS1.
- CTP [mitochondrial membrane] + H+ [mitochondrial membrane] + phosphatidate (1-18:0, 2-16:1) [mitochondrial membrane] + 3.1141e-05 prot_W0TFG2 [cytoplasm] => diphosphate [mitochondrial membrane] + CDP-diacylglycerol (1-18:0, 2-16:1) [mitochondrial membrane]. CDP-diacylglycerol synthase (1-18:0, 2-16:1), mitochondrial membrane (No1), encoded by CDS1.
- diphosphate [mitochondrial membrane] + CDP-diacylglycerol (1-18:0, 2-16:1) [mitochondrial membrane] + 3.1141e-05 prot_W0TFG2 [cytoplasm] => CTP [mitochondrial membrane] + H+ [mitochondrial membrane] + phosphatidate (1-18:0, 2-16:1) [mitochondrial membrane]. CDP-diacylglycerol synthase (1-18:0, 2-16:1), mitochondrial membrane (reversible) (No1), encoded by CDS1.
- CTP [mitochondrial membrane] + H+ [mitochondrial membrane] + phosphatidate (1-18:1, 2-16:1) [mitochondrial membrane] + 3.1141e-05 prot_W0TFG2 [cytoplasm] => diphosphate [mitochondrial membrane] + CDP-diacylglycerol (1-18:1, 2-16:1) [mitochondrial membrane]. CDP-diacylglycerol synthase (1-18:1, 2-16:1), mitochondrial membrane (No1), encoded by CDS1.
- diphosphate [mitochondrial membrane] + CDP-diacylglycerol (1-18:1, 2-16:1) [mitochondrial membrane] + 3.1141e-05 prot_W0TFG2 [cytoplasm] => CTP [mitochondrial membrane] + H+ [mitochondrial membrane] + phosphatidate (1-18:1, 2-16:1) [mitochondrial membrane]. CDP-diacylglycerol synthase (1-18:1, 2-16:1), mitochondrial membrane (reversible) (No1), encoded by CDS1.
- CTP [mitochondrial membrane] + H+ [mitochondrial membrane] + phosphatidate (1-16:0, 2-18:1) [mitochondrial membrane] + 3.1141e-05 prot_W0TFG2 [cytoplasm] => diphosphate [mitochondrial membrane] + CDP-diacylglycerol (1-16:0, 2-18:1) [mitochondrial membrane]. CDP-diacylglycerol synthase (1-16:0, 2-18:1), mitochondrial membrane (No1), encoded by CDS1.
- diphosphate [mitochondrial membrane] + CDP-diacylglycerol (1-16:0, 2-18:1) [mitochondrial membrane] + 3.1141e-05 prot_W0TFG2 [cytoplasm] => CTP [mitochondrial membrane] + H+ [mitochondrial membrane] + phosphatidate (1-16:0, 2-18:1) [mitochondrial membrane]. CDP-diacylglycerol synthase (1-16:0, 2-18:1), mitochondrial membrane (reversible) (No1), encoded by CDS1.
- CTP [mitochondrial membrane] + H+ [mitochondrial membrane] + phosphatidate (1-16:1, 2-18:1) [mitochondrial membrane] + 3.1141e-05 prot_W0TFG2 [cytoplasm] => diphosphate [mitochondrial membrane] + CDP-diacylglycerol (1-16:1, 2-18:1) [mitochondrial membrane]. CDP-diacylglycerol synthase (1-16:1, 2-18:1), mitochondrial membrane (No1), encoded by CDS1.
- diphosphate [mitochondrial membrane] + CDP-diacylglycerol (1-16:1, 2-18:1) [mitochondrial membrane] + 3.1141e-05 prot_W0TFG2 [cytoplasm] => CTP [mitochondrial membrane] + H+ [mitochondrial membrane] + phosphatidate (1-16:1, 2-18:1) [mitochondrial membrane]. CDP-diacylglycerol synthase (1-16:1, 2-18:1), mitochondrial membrane (reversible) (No1), encoded by CDS1.

Subsystem: Biosynthesis of secondary metabolites